Pathway: Glycine, serine and threonine metabolism - Schaalia odontolytica
KEGG pathway soo00260
Organism: Schaalia odontolytica (Prokaryotes > Bacteria > Actinomycetota > Schaalia)
Derived from the reference map by orthology, which does not show that the pathway is active here.
Class: Metabolism > Amino acid metabolism

Threonine biosynthesis, aspartate => homoserine => threonine (module M00018, complete in this genome):
1) L-Aspartate => 4-Phospho-L-aspartate. ATP + L-Aspartate <=> ADP + 4-Phospho-L-aspartate (R00480, EC 2.7.2.4). Catalysed by aspartate kinase: FBF35_09675.
2) 4-Phospho-L-aspartate => L-Aspartate 4-semialdehyde. L-Aspartate 4-semialdehyde + Orthophosphate + NADP+ <=> 4-Phospho-L-aspartate + NADPH + H+ (R02291, EC 1.2.1.11). Catalysed by aspartate-semialdehyde dehydrogenase: FBF35_09670.
3) L-Aspartate 4-semialdehyde <=> L-Homoserine. L-Homoserine + NAD+ <=> L-Aspartate 4-semialdehyde + NADH + H+ (R01773, EC 1.1.1.3). Catalysed by homoserine dehydrogenase: FBF35_04090. Alternatively: L-Homoserine + NADP+ <=> L-Aspartate 4-semialdehyde + NADPH + H+ (R01775, EC 1.1.1.3). Catalysed by homoserine dehydrogenase: FBF35_04090.
4) L-Homoserine => O-Phospho-L-homoserine. ATP + L-Homoserine <=> ADP + O-Phospho-L-homoserine (R01771, EC 2.7.1.39). Catalysed by homoserine kinase: FBF35_04095.
5) O-Phospho-L-homoserine => L-Threonine. O-Phospho-L-homoserine + H2O <=> L-Threonine + Orthophosphate (R01466, EC 4.2.3.1). Catalysed by threonine synthase: FBF35_01325.

Serine biosynthesis, glycerate-3P => serine (module M00020, complete in this genome):
1) 3-Phospho-D-glycerate <=> 3-Phosphonooxypyruvate. 3-Phospho-D-glycerate + NAD+ <=> 3-Phosphonooxypyruvate + NADH + H+ (R01513, EC 1.1.1.95). Catalysed by D-3-phosphoglycerate dehydrogenase / 2-oxoglutarate reductase: serA (FBF35_06615).
2) 3-Phosphonooxypyruvate <=> O-Phospho-L-serine. O-Phospho-L-serine + 2-Oxoglutarate <=> 3-Phosphonooxypyruvate + L-Glutamate (R04173, EC 2.6.1.52). Catalysed by phosphoserine aminotransferase: FBF35_08915.
3) O-Phospho-L-serine => L-Serine. O-Phospho-L-serine + H2O <=> L-Serine + Orthophosphate (R00582, EC 3.1.3.3). Catalysed by phosphoserine phosphatase: serB (FBF35_05880).

Further reactions:
- Glycine <=> L-Serine. 5,10-Methylenetetrahydrofolate + Glycine + H2O <=> Tetrahydrofolate + L-Serine (R00945, EC 2.1.2.1). Catalysed by glycine hydroxymethyltransferase: FBF35_08185.
- L-Serine => Pyruvate. L-Serine <=> Pyruvate + Ammonia (R00220, EC 4.3.1.17, 4.3.1.19). Catalysed by L-serine dehydratase: FBF35_00765; threonine dehydratase: ilvA (FBF35_04395).
- Dihydrolipoylprotein => Lipoylprotein. Dihydrolipoylprotein + NAD+ <=> Lipoylprotein + NADH + H+ (R03815, EC 1.8.1.4). Catalysed by dihydrolipoyl dehydrogenase: lpdA (FBF35_02260), lpdA (FBF35_05065).
- L-Threonine <=> Glycine. L-Threonine <=> Glycine + Acetaldehyde (R00751, EC 4.1.2.48). Catalysed by threonine aldolase: FBF35_02555.
- Glycine <=> L-Allothreonine. L-Allothreonine <=> Glycine + Acetaldehyde (R06171, EC 4.1.2.48). Catalysed by threonine aldolase: FBF35_02555.
- L-Threonine => 2-Oxobutanoate. L-Threonine <=> 2-Oxobutanoate + Ammonia (R00996, EC 4.3.1.19). Catalysed by threonine dehydratase: ilvA.
- L-Serine => L-Tryptophan. L-Serine + Indoleglycerol phosphate <=> L-Tryptophan + D-Glyceraldehyde 3-phosphate + H2O (R02722, EC 4.2.1.20). Catalysed by tryptophan synthase alpha chain: FBF35_05635; tryptophan synthase beta chain: trpB (FBF35_05640).
- D-Glycerate => 2-Phospho-D-glycerate. D-Glycerate + ATP <=> 2-Phospho-D-glycerate + ADP (R08572, EC 2.7.1.165). Catalysed by glycerate 2-kinase: FBF35_04550.
- 2-Phospho-D-glycerate <=> 3-Phospho-D-glycerate (R01518, EC 5.4.2.11). Catalysed by 2,3-bisphosphoglycerate-dependent phosphoglycerate mutase: FBF35_01275.

Modules complete in this genome:
- Serine biosynthesis, glycerate-3P => serine (M00020)
- Threonine biosynthesis, aspartate => homoserine => threonine (M00018)
